Pathway: Nitrotoluene degradation - Neoundibacterium piscinae
KEGG pathway upi00633
Organism: Neoundibacterium piscinae (Prokaryotes > Bacteria > Betaproteobacteria > Neoundibacterium)
Projected from a reference pathway through KEGG orthologs, so not all of it need apply to this organism.
Class: Metabolism > Xenobiotics biodegradation and metabolism

[Reactions]
Trinitrotoluene => 4-Hydroxylamino-2,6-dinitrotoluene. Trinitrotoluene + 2 NADPH + 2 H+ <=> 4-Hydroxylamino-2,6-dinitrotoluene + 2 NADP+ + H2O (R08014, EC 1.-.-.-). Catalysed by N-ethylmaleimide reductase: EJG51_018115.
Trinitrotoluene => 4-Hydroxylamino-2,6-dinitrotoluene. Trinitrotoluene + 2 NADH + 2 H+ <=> 4-Hydroxylamino-2,6-dinitrotoluene + 2 NAD+ + H2O (R08017, EC 1.-.-.-). Catalysed by N-ethylmaleimide reductase: EJG51_018115.
Trinitrotoluene => 2-Hydroxylamino-4,6-dinitrotoluene. Trinitrotoluene + 2 NADH + 2 H+ <=> 2-Hydroxylamino-4,6-dinitrotoluene + 2 NAD+ + H2O (R08042, EC 1.-.-.-). Catalysed by N-ethylmaleimide reductase: EJG51_018115.
